MapMan bin: Cell cycle organisation > mitosis and meiosis > sister chromatid separation > cohesin loading > SCC2-SCC4 adherin complex > adherin (SCC4)
Species: Aegilops tauschii
Database: MapMan bin assignment (PLAZA 5.0)
Identifier: 13.3.4.2.1.2
Parent bin: Cell cycle organisation > mitosis and meiosis > sister chromatid separation > cohesin loading > SCC2-SCC4 adherin complex

Genes assigned to this bin (1):
- AET2Gv20620900
